Organism: Staphylococcus rostri. Proteins placed by automatic annotation (unreviewed entries).

Sub-pathway: 2-amino-4-hydroxy-6-hydroxymethyl-7,8-dihydropteridine diphosphate from 7,8-dihydroneopterin triphosphate
Step 3 of 4: dihydroneopterin aldolase (EC 4.1.2.25); 7,8-dihydroneopterin epimerase (EC 5.1.99.8). Genes: folB (CD122_08625, A0A2K3YL68)
  7,8-dihydroneopterin = 6-hydroxymethyl-7,8-dihydropterin + glycolaldehyde [RHEA:10540]
  7,8-dihydroneopterin = 7,8-dihydromonapterin [RHEA:45328]
Step 4 of 4: 2-amino-4-hydroxy-6-hydroxymethyldihydropteridine diphosphokinase (EC 2.7.6.3). Genes: folK (CD122_08630, A0A2K3YM62)
  6-hydroxymethyl-7,8-dihydropterin + ATP = (7,8-dihydropterin-6-yl)methyl diphosphate + AMP + H(+) [RHEA:11412]

Sub-pathway: 7,8-dihydrofolate from 2-amino-4-hydroxy-6-hydroxymethyl-7,8-dihydropteridine diphosphate and 4-aminobenzoate
Step 1 of 2: dihydropteroate synthase (EC 2.5.1.15). Genes: folP (CD122_08620, A0A2K3YL56)
  (7,8-dihydropterin-6-yl)methyl diphosphate + 4-aminobenzoate = 7,8-dihydropteroate + diphosphate [RHEA:19949]

Sub-pathway: 5,6,7,8-tetrahydrofolate from 7,8-dihydrofolate
Step 1 of 1: dihydrofolate reductase (EC 1.5.1.3). Genes: CD122_05440 (A0A2K3YRE9)
  (6S)-5,6,7,8-tetrahydrofolate + NADP(+) = 7,8-dihydrofolate + NADPH + H(+) [RHEA:15009]

Pathway: tetrahydrofolate biosynthesis (cofactor biosynthesis) in Staphylococcus rostri.
